Coenzyme M-coenzyme B heterodisulfide reduction in Methanohalophilus portucalensis FDF-1

Class: Cofactor metabolism. Proteins placed by automatic annotation (unreviewed entries).

Other members. Genes: SAMN06264941_1343 (A0A1L9C3F7), SAMN06264941_1344 (A0A1L9C3H7), SAMN06264941_0644 (A0A1L9C636), SAMN06264941_0009 (A0A1L9C6L6)
